Proline biosynthesis in Halosolutus gelatinilyticus SQT-29-1

Genome GCF_023028105.1 (Euryarchaeota); 1 of 4 orthologous groups present.

- OCDMu, Ornithine cyclodeaminase (COG2423; EC 4.3.1.12): MUH00_RS06345 (WP_247003125.1, 331 aa), MUH00_RS14080 (WP_246999588.1, 327 aa), MUH00_RS17295 (WP_247000718.1, 331 aa)
  L-ornithine = L-proline + NH4(+)
Not found in this genome: ProB (COG0263), ProA (COG0014), ProC (COG0345)
